UDP-alpha-D-glucuronate biosynthesis in Duganella vulcania

Class: Nucleotide-sugar biosynthesis. Proteins placed by automatic annotation (unreviewed entries).

Sub-pathway: UDP-alpha-D-glucuronate from UDP-alpha-D-glucose
Step 1 of 1: UDP-glucose 6-dehydrogenase (EC 1.1.1.22). Genes: GTP81_23775 (A0A845HLY9)
  UDP-alpha-D-glucose + 2 NAD(+) + H2O = UDP-alpha-D-glucuronate + 2 NADH + 3 H(+) [RHEA:23596]
